Fatty acid biosynthesis in Taenia asiatica

Class: Lipid metabolism. Proteins placed by automatic annotation (unreviewed entries).

Member: very-long-chain (3R)-3-hydroxyacyl-CoA dehydratase (EC 4.2.1.134). Genes: TASK_LOCUS8380 (A0A0R3WCF1), TASK_LOCUS8865 (A0A0R3WDL4)
  a very-long-chain (3R)-3-hydroxyacyl-CoA = a very-long-chain (2E)-enoyl-CoA + H2O [RHEA:45812]
